Glycerophospholipid metabolism in unclassified Blautia (metagenomic species pangenome msp_1202)
Subsystem of Gut microbiome atlas model msp_1202, a genome-scale metabolic model of unclassified Blautia (metagenomic species pangenome msp_1202). It holds 5 reactions.
The model file names no subsystems; reactions are grouped by the subsystem or pathway that their identifiers have in BiGG, VMH, KEGG or MetaCyc, so a group may be only a fragment of its pathway.

1. sn-Glycerol-3-phosphate:NAD+ 2-oxidoreductase, EC 1.1.1.8, 1.1.1.94, 1.1.1.261
   NADH + H+ + Glycerone-phosphate → NAD + Glycerol-3-phosphate  (cytosol)

2. CDPdiacylglycerol:sn-glycerol-3-phosphate 3-phosphatidyltransferase, EC 2.7.8.5
   Glycerol-3-phosphate + CDP-diacylglycerol → CMP + Phosphatidylglycerophosphate  (cytosol)

3. CTP:choline-phosphate cytidylyltransferase, EC 2.7.7.15
   CTP + Phosphocholine ⇌ PPi + CDPcholine  (cytosol)

4. CTP:phosphatidate cytidyltransferase, EC 2.7.7.41
   CTP + 1,2-diacyl-sn-glycerol 3-phosphate ⇌ PPi + CDP-diacylglycerol  (cytosol)

5. cardiolipin synthase, EC 2.7.8.-
   2 Phosphatidylglycerol ⇌ Glycerol + Cardiolipin  (cytosol)